Pentose phosphate pathway in unclassified Coriobacteriia (metagenomic species pangenome msp_0518)
Subsystem of Gut microbiome atlas model msp_0518, a genome-scale metabolic model of unclassified Coriobacteriia (metagenomic species pangenome msp_0518). It holds 10 reactions.
The model file names no subsystems; reactions are grouped by the subsystem or pathway that their identifiers have in BiGG, VMH, KEGG or MetaCyc, so a group may be only a fragment of its pathway.

reaction | equation | compartment | EC | gene rule | PMID
ATP:D-ribose 5-phosphotransferase | ATP + D-Ribose → ADP + ribose-5-phosphate | cytosol | 2.7.1.15 | - | -
ATP:D-ribose-5-phosphate pyrophosphotransferase | ATP + ribose-5-phosphate → AMP + PRPP | cytosol | 2.7.6.1 | - | -
D-Ribose-5-phosphate ketol-isomerase | ribose-5-phosphate ⇌ D-Ribulose5-phosphate | cytosol | 5.3.1.6 | - | -
D-Ribulose-5-phosphate 3-epimerase | D-Ribulose5-phosphate ⇌ D-Xylulose5-phosphate | cytosol | 5.1.3.1 | - | -
D-Ribose 1,5-phosphomutase | Ribose 1-phosphate ⇌ ribose-5-phosphate | cytosol | 5.4.2.2, 5.4.2.7 | - | -
Sedoheptulose-7-phosphate:D-glyceraldehyde-3-phosphate | Glyceraldehyde3-phosphate + Sedoheptulose7-phosphate → ribose-5-phosphate + D-Xylulose5-phosphate | cytosol | 2.2.1.1 | - | -
Sedoheptulose-7-phosphate:D-glyceraldehyde-3-phosphate | Glyceraldehyde3-phosphate + Sedoheptulose7-phosphate ⇌ D-fructose-6-phosphate + D-Erythrose4-phosphate | cytosol | 2.2.1.2 | - | -
6-Phospho-D-glucono-1,5-lactone lactonohydrolase | H2O + 6-phospho-D-glucono-1-5-lactone → H+ + 6-Phospho-D-gluconate | cytosol | 3.1.1.31 | - | -
Deoxyribokinase | ADP + deoxyribose-5-phosphate ⇌ ATP + Thyminose | cytosol | 2.7.1.15 | - | -
glycerate kinase | ATP + Glycerate → ADP + 2-Phospho-D-glycerate | cytosol | 2.7.1.31 | - | -